# LOC105166565 targets

Organism: Sesamum indicum
Source: PlantRegMap
Method: promoter motif matches that lie in conserved elements or pass the FunTFBS conservation filter

Targets with a functional binding site (FunTFBS) (5):
LOC105160290 LOC105161013 LOC105163271 LOC105164242 LOC105172346

Targets with a motif in a conserved element (81):
LOC105160690, LOC105168215, LOC105157574, LOC105174816, LOC105173814, LOC105160381, LOC105164807, LOC105165963, LOC105171270, rrn16, LOC105167233, LOC105163911, LOC105168349, LOC105160400, TRNAL-UAA, LOC105160769, LOC105168896, LOC105176188, LOC105178905, LOC105177360, LOC105158746, LOC105168485, LOC105172108, LOC105160687, LOC105155995,
LOC105170477, LOC105168679, LOC105175454, LOC105162472, LOC105167232, TRNAT-CGU, LOC105168256, LOC105156565, LOC105161991, LOC105175560, LOC105168658, LOC105164981, LOC105174737, LOC105166124, LOC105179346, LOC105170439, LOC105170144, LOC105167728, LOC105165879, LOC105158293, LOC105179266, LOC105168573, LOC105159949, LOC105177313, LOC105163773,
LOC105174074, LOC105163360, LOC105175861, TRNAS-AGA, LOC105165888, LOC105171743, LOC105167311, TRNAT-UGU, LOC105160688, LOC105179952, LOC105178813, tRNA-Thr, LOC105163789, TRNAK-UUU, LOC105163912, LOC105161946, LOC105178164, LOC105159764, LOC105156312, LOC105158424, LOC105155821, tRNA-Val, rps4, LOC105165619, LOC105165962,
LOC105161869, LOC105178166, LOC105159618, rps12, LOC105159377, LOC105171833
